Organism: Methylocapsa palsarum. Proteins placed by automatic annotation (unreviewed entries).

Sub-pathway: isocitrate from oxaloacetate
Step 1 of 2: citrate synthase (unknown stereospecificity) (EC 2.3.3.16); citrate (Si)-synthase (EC 2.3.3.1). Genes: SAMN05444581_10469 (A0A1I3XTC5)
  oxaloacetate + acetyl-CoA + H2O = citrate + CoA + H(+) [RHEA:16845]
Step 2 of 2: aconitate hydratase (EC 4.2.1.3); 2-methylisocitrate dehydratase (EC 4.2.1.99). Genes: SAMN05444581_1159 (A0A1I4BHE3)
  citrate = D-threo-isocitrate [RHEA:10336]
  (2S,3R)-3-hydroxybutane-1,2,3-tricarboxylate = 2-methyl-cis-aconitate + H2O [RHEA:17941]

Sub-pathway: succinate from succinyl-CoA (ligase route)
Step 1 of 1: succinate--CoA ligase (ADP-forming) (EC 6.2.1.5); succinate--CoA ligase (GDP-forming) (EC 6.2.1.4). Genes: sucD (SAMN05444581_10180, A0A1I3VVX0), sucD (SAMN05444581_10948, A0A1I4A253)
  succinate + ATP + CoA = succinyl-CoA + ADP + phosphate [RHEA:17661]
  GTP + succinate + CoA = succinyl-CoA + GDP + phosphate [RHEA:22120]
Step 1 of 1: succinate--CoA ligase (ADP-forming) (EC 6.2.1.5); succinate--CoA ligase (GDP-forming) (EC 6.2.1.4); malate--CoA ligase (EC 6.2.1.9). Genes: sucC (SAMN05444581_10179, A0A1I3VSQ4), sucC (SAMN05444581_10949, A0A1I4A300)
  succinate + ATP + CoA = succinyl-CoA + ADP + phosphate [RHEA:17661]
  GTP + succinate + CoA = succinyl-CoA + GDP + phosphate [RHEA:22120]
  (S)-malate + ATP + CoA = (S)-malyl-CoA + ADP + phosphate [RHEA:26193]

Sub-pathway: fumarate from succinate (eukaryal route)
Step 1 of 1: succinate dehydrogenase (EC 1.3.5.1). Genes: SAMN05444581_11849 (A0A1I4C720), SAMN05444581_11848 (A0A1I4C7C4)
  a quinone + succinate = fumarate + a quinol [RHEA:40523]

Sub-pathway: (S)-malate from fumarate
Step 1 of 1: fumarate hydratase (EC 4.2.1.2). Genes: fumC (SAMN05444581_101440, A0A1I3W977)
  (S)-malate = fumarate + H2O [RHEA:12460]

Not placed at a step:
Other members. Genes: SAMN05444581_11847 (A0A1I4C6Y7)

Pathway: tricarboxylic acid cycle (carbohydrate metabolism) in Methylocapsa palsarum.
